Chlorophyll biosynthesis in Novosphingobium ginsenosidimutans

Class: Porphyrin-containing compound metabolism. Proteins placed by automatic annotation (unreviewed entries).

Member: magnesium-protoporphyrin IX monomethyl ester (oxidative) cyclase (EC 1.14.13.81). Genes: acsF (FRF71_09275, A0A5B8S5D4)
  Mg-protoporphyrin IX 13-monomethyl ester + 3 NADPH + 3 O2 + 2 H(+) = 3,8-divinyl protochlorophyllide a + 3 NADP(+) + 5 H2O [RHEA:33235]
Member: 3,8-divinyl protochlorophyllide a 8-vinyl-reductase (NADPH) (EC 1.3.1.75). Genes: FRF71_11475 (A0A5B8SA78)
  protochlorophyllide a + NADP(+) = 3,8-divinyl protochlorophyllide a + NADPH + H(+) [RHEA:48884]
